Hydrogen sulfide biosynthesis in Streptomyces finlayi

Class: Sulfur metabolism. Proteins placed by automatic annotation (unreviewed entries).

Sub-pathway: sulfite from sulfate
Step 2 of 3: adenylyl-sulfate kinase (EC 2.7.1.25). Genes: cysC (F0344_05040, A0A7G7BFD7)
  adenosine 5'-phosphosulfate + ATP = 3'-phosphoadenylyl sulfate + ADP + H(+) [RHEA:24152]
